Efferocytosis - Malassezia globosa
KEGG pathway mgl04148
Organism: Malassezia globosa (Eukaryotes > Fungi > Basidiomycetes > Malasseziomycetes)
Projected from a reference pathway through KEGG orthologs, so not all of it need apply to this organism.
Class: Cellular Processes > Transport and catabolism

## Interactions and regulation (reference wiring, genes placed by orthology)
MGL_3263 [DRS2] binds MGL_2005 [TMEM30].
MGL_3263 [DRS2] changes state to Phosphatidylserine.
MGL_1001 [RAB5B] binds MGL_2430 [VPS3] group (MGL_2430 [VPS3], MGL_3597 [VPS8], MGL_0130 [VPS11], MGL_2631 [VPS16], MGL_0771 [VPS18], MGL_2199 [VPS33A]).
MGL_0454 [DUSP2S] inhibits MGL_2190 [ERK]/MGL_2432 [ERK].
MGL_2190 [ERK]/MGL_2432 [ERK] indirectly induces expression of MGL_2215 [ATP2A].
MGL_0318 [PQLC2]/MGL_4010 [PQLC2] changes state to L-Arginine.

## Genes
MGL_3927: hypothetical protein [K04718; EC 2.7.1.91]
MGL_2190: hypothetical protein [K04371; EC 2.7.11.24]
MGL_2432: hypothetical protein [K04371; EC 2.7.11.24]
MGL_2215: hypothetical protein [K05853; EC 7.2.2.10]
MGL_0949: hypothetical protein [K04441; EC 2.7.11.24]
MGL_0454: hypothetical protein [K04459; EC 3.1.3.16, 3.1.3.48]
MGL_3263: hypothetical protein [K14802; EC 7.6.2.1]
MGL_2005: hypothetical protein [K26935]
MGL_1797: hypothetical protein [K04392]
MGL_1001: hypothetical protein [K07888]
MGL_2430: hypothetical protein [K20177]
MGL_3597: hypothetical protein [K20178]
MGL_0130: hypothetical protein [K20179]
MGL_2631: hypothetical protein [K20180]
MGL_0771: hypothetical protein [K20181]
MGL_2199: hypothetical protein [K20182]
MGL_3643: hypothetical protein [K20183]
MGL_2963: hypothetical protein [K20184]
MGL_0318: hypothetical protein [K23678]
MGL_4010: hypothetical protein [K23678]
MGL_2111: hypothetical protein [K01476; EC 3.5.3.1]
MGL_0475: hypothetical protein [K01581; EC 4.1.1.17]
MGL_2011: hypothetical protein [K00411; EC 7.1.1.8]
MGL_1975: hypothetical protein [K01052; EC 3.1.1.13]
